# mTOR signaling pathway - Pterocles gutturalis (yellow-throated sandgrouse)
KEGG pathway pguu04150
Organism: Pterocles gutturalis (yellow-throated sandgrouse) (Eukaryotes > Animals > Birds > other Neoaves)
Derived from the reference map by orthology, which does not show that the pathway is active here.
Class: Environmental Information Processing > Signal transduction

The mammalian (mechanistic) target of rapamycin (mTOR) is a highly conserved serine/threonine protein kinase, which exists in two complexes termed mTOR complex 1 (mTORC1) and 2 (mTORC2). mTORC1 contains mTOR, Raptor, PRAS40, Deptor, mLST8, Tel2 and Tti1. mTORC1 is activated by the presence of growth factors, amino acids, energy status, stress and oxygen levels to regulate several biological processes, including lipid metabolism, autophagy, protein synthesis and ribosome biogenesis. On the other hand, mTORC2, which consists of mTOR, mSin1, Rictor, Protor, Deptor, mLST8, Tel2 and Tti1, responds to growth factors and controls cytoskeletal organization, metabolism and survival.

Interactions and regulation (reference wiring, genes placed by orthology):
* Key: -> activation, -| inhibition, => induced expression, =| repressed expression, --- binding, -+- dissociation, ..> indirect effect, -/- lost interaction, ... state change.
* MIOS group (MIOS, SEH1L, WDR24, WDR59, SEC13) -| DEPDC5/NPRL2/NPRL3
* DEPDC5/NPRL2/NPRL3 -| 104459612 [RRAGA_B]
* 104459612 [RRAGA_B] --- RRAGD/RRAGC
* AMP -> PRKAA1/PRKAA2
* PRKAA1/PRKAA2 -> the complex of TSC1/104460800 [TSC2] + 104467467 [TBC1D7] (phosphorylation)
* PRKAA1/PRKAA2 -| MTOR (phosphorylation)
* the complex of TSC1/104460800 [TSC2] + 104467467 [TBC1D7] -| RHEB
* RHEB -> MTOR
* MTOR --- TELO2; TTI1
* MTOR -> CLIP1; LPIN2/LPIN1; RPS6KB1 (phosphorylation)
* MTOR -| ULK2/104467444 [ULK1]; EIF4EBP1 (phosphorylation)
* TELO2 --- TTI1
* EIF4EBP1 -| EIF4E/EIF4E2/104461736 [EIF4E]
* RPS6KB1 -> RPS6 (phosphorylation)
* the complex of STK11 + STRADA/STRADB + CAB39/104457693 [CAB39] -> PRKAA1/PRKAA2 (phosphorylation)
* SLC38A9 -> LAMTOR3/LAMTOR4
* LAMTOR3/LAMTOR4 -> the complex of 104459612 [RRAGA_B] + RRAGD/RRAGC
* the complex of 104459612 [RRAGA_B] + RRAGD/RRAGC -> MTOR
* ATP6V1A group (ATP6V1A, ATP6V1B2, ATP6V1C1, ATP6V1C2, ATP6V1D, ATP6V1E1, ATP6V1G3, ATP6V1H, 104465614 [ATPeV1G]) -> LAMTOR3/LAMTOR4
* FNIP1/FNIP2 --- FLCN
* the complex of FLCN + FNIP1/FNIP2 -> the complex of 104459612 [RRAGA_B] + RRAGD/RRAGC
* 104461929 [SKP2] -| 104459612 [RRAGA_B] (ubiquitination)
* RNF152 -| 104459612 [RRAGA_B] (ubiquitination)
* WNT1 group (WNT1, WNT5A, WNT7A, WNT8B, WNT8A, WNT9A, WNT9B, WNT11, 104468989 [WNT2], 104464504 [WNT3], 104466220 [WNT4], 104465994 [WNT5], 104467410 [WNT7], 104470752 [WNT10], 104466382 [WNT11]) -> the complex of FZD7 group (FZD7, FZD3, FZD4, FZD6, 104466617 [FZD2], 104458133 [FZD5_8], 104459340 [FZD9_10]) + LRP6/LRP5
* the complex of FZD7 group + LRP6/LRP5 -> DVL1/104468665 [DVL]
* DVL1/104468665 [DVL] -| GSK3B
* GSK3B -> the complex of TSC1/104460800 [TSC2] + 104467467 [TBC1D7] (phosphorylation)
* FZD7 group --- LRP6/LRP5
* IKBKB -| the complex of TSC1/104460800 [TSC2] + 104467467 [TBC1D7] (phosphorylation)
* DDIT4 -> the complex of TSC1/104460800 [TSC2] + 104467467 [TBC1D7]
* 104461865 [DEPTOR]/104463823 [DEPTOR] -| MTOR
* PTEN -| Phosphatidylinositol-3,4,5-trisphosphate (phosphorylation)
* Phosphatidylinositol-3,4,5-trisphosphate -> PDPK1
* PDPK1 -> AKT1/AKT3/104470295 [AKT] (phosphorylation)
* AKT1/AKT3/104470295 [AKT] -> CHUK
* AKT1/AKT3/104470295 [AKT] -| the complex of TSC1/104460800 [TSC2] + 104467467 [TBC1D7] (phosphorylation)
* CHUK -> MTOR (phosphorylation)
* MTOR --- RICTOR
* MTOR -> RHOA/104466149 [RHOA]; 104463528 [PRKCA]; SGK1 (phosphorylation)
* RICTOR --- MAPKAP1; PRR5/104464641 [PRR5]
* IGF1/INS -> IGF1R/INSR
* IGF1R/INSR -> GRB2; 104466655 [IRS1]
* GRB2 -> 104461274 [SOS]/104467504 [SOS]
* 104461274 [SOS]/104467504 [SOS] -> KRAS/NRAS/104459366 [HRAS]
* KRAS/NRAS/104459366 [HRAS] -> 104465903 [BRAF]
* 104465903 [BRAF] -> 104459398 [MAP2K1]/104468104 [MAP2K2] (phosphorylation)
* 104459398 [MAP2K1]/104468104 [MAP2K2] -> MAPK1 (phosphorylation)
* MAPK1 -> RPS6KA3 group (RPS6KA3, RPS6KA1, 104458847 [RPS6KA], 104462711 [RPS6KA]) (phosphorylation)
* MAPK1 -| the complex of TSC1/104460800 [TSC2] + 104467467 [TBC1D7] (phosphorylation)
* RPS6KA3 group -| the complex of TSC1/104460800 [TSC2] + 104467467 [TBC1D7] (phosphorylation)
* 104466655 [IRS1] -> PIK3CD group (PIK3CD, PIK3CA, PIK3R1, PIK3R3, 104457866 [PIK3CA_B_D], 104470133 [PIK3R1_2_3]) (phosphorylation)
* PIK3CD group -> Phosphatidylinositol-3,4,5-trisphosphate
* PIK3CD group -> MTOR (phosphorylation)
* RPS6KB1 -| 104466655 [IRS1] (phosphorylation)

Genes:
* SLC7A5 (104469679): large neutral amino acids transporter small subunit 1 [K13780]
* SLC38A9 (104458680): putative sodium-coupled neutral amino acid transporter 9 [K14995]
* ATP6V1A (104472296): V-type proton ATPase catalytic subunit A [K02145; EC 7.1.2.2]
* ATP6V1B2 (104471621): V-type proton ATPase subunit B, brain isoform [K02147]
* ATP6V1C1 (104461759): V-type proton ATPase subunit C 1 [K02148]
* ATP6V1C2 (104462774): V-type proton ATPase subunit C 2 [K02148]
* ATP6V1D (104459005): V-type proton ATPase subunit D [K02149]
* ATP6V1E1 (104464690): V-type proton ATPase subunit E 1 [K02150]
* 104465614: V-type proton ATPase subunit G 1-like [K02152]
* ATP6V1G3 (104466694): V-type proton ATPase subunit G 3 [K02152]
* ATP6V1H (104463317): V-type proton ATPase subunit H isoform X1 [K02144]
* LAMTOR3 (104464060): ragulator complex protein LAMTOR3 [K04370]
* LAMTOR4 (104460371): LOW QUALITY PROTEIN: ragulator complex protein LAMTOR4 [K20399]
* FLCN (104458899): folliculin [K09594]
* FNIP1 (104467817): folliculin-interacting protein 1 [K20400]
* FNIP2 (104464919): folliculin-interacting protein 2 [K20401]
* 104459612: ras-related GTP-binding protein A [K16185]
* RRAGD (104461536): ras-related GTP-binding protein D [K16186]
* RRAGC (104461945): ras-related GTP-binding protein C [K16186]
* CASTOR2 (104461058): GATS-like protein 2 [K23081]
* MIOS (104469157): WD repeat-containing protein mio [K20407]
* SEH1L (104459051): nucleoporin SEH1 [K14299]
* WDR24 (104465412): WD repeat-containing protein 24 [K20408]
* WDR59 (104468800): WD repeat-containing protein 59 [K20409]
* SEC13 (104459119): protein SEC13 homolog [K14004]
* DEPDC5 (104463571): DEP domain-containing protein 5 isoform X1 [K20404]
* NPRL2 (104458387): nitrogen permease regulator 2-like protein [K20405]
* NPRL3 (104466762): nitrogen permease regulator 3-like protein isoform X1 [K20406]
* 104461929: S-phase kinase-associated protein 2-like [K03875]
* RNF152 (104466509): E3 ubiquitin-protein ligase RNF152 [K15705; EC 2.3.2.27]
* MTOR (104467424): serine/threonine-protein kinase mTOR [K07203; EC 2.7.11.1]
* 104461865: DEP domain-containing mTOR-interacting protein [K20402]
* 104463823: DEP domain-containing mTOR-interacting protein-like [K20402]
* TELO2 (104459392): telomere length regulation protein TEL2 homolog [K11137]
* TTI1 (104458063): TELO2-interacting protein 1 homolog [K20403]
* CLIP1 (104471103): CAP-Gly domain-containing linker protein 1 isoform X1 [K10421]
* LPIN2 (104458677): phosphatidate phosphatase LPIN2 [K15728; EC 3.1.3.4]
* LPIN1 (104460849): phosphatidate phosphatase LPIN1 isoform X1 [K15728; EC 3.1.3.4]
* 104467444: LOW QUALITY PROTEIN: serine/threonine-protein kinase ULK1-like [K21357; EC 2.7.11.1]
* ULK2 (104462215): serine/threonine-protein kinase ULK2 [K08269; EC 2.7.11.1]
* EIF4EBP1 (104470751): eukaryotic translation initiation factor 4E-binding protein 1 [K07205]
* EIF4E (104459432): eukaryotic translation initiation factor 4E [K03259]
* EIF4E2 (104461217): eukaryotic translation initiation factor 4E type 2 [K03259]
* 104461736: eukaryotic translation initiation factor 4E-1A-like [K03259]
* RPS6KB1 (104458488): ribosomal protein S6 kinase beta-1 isoform X1 [K04688; EC 2.7.11.1]
* RPS6 (104459875): 40S ribosomal protein S6 [K02991]
* STRADA (104467627): LOW QUALITY PROTEIN: STE20-related kinase adapter protein alpha [K08271]
* STRADB (104459319): STE20-related kinase adapter protein beta [K17532]
* STK11 (104459456): serine/threonine-protein kinase STK11 [K07298; EC 2.7.11.1]
* 104457693: calcium-binding protein 39-like [K08272]
* CAB39 (104468275): calcium-binding protein 39 [K08272]
* PRKAA1 (104459056): 5'-AMP-activated protein kinase catalytic subunit alpha-1 [K07198; EC 2.7.11.31]
* PRKAA2 (104465814): LOW QUALITY PROTEIN: 5'-AMP-activated protein kinase catalytic subunit alpha-2 [K07198; EC 2.7.11.31]
* TSC1 (104466325): hamartin isoform X1 [K07206]
* 104460800: LOW QUALITY PROTEIN: tuberin-like [K07207]
* 104467467: TBC1 domain family member 7-like [K20396]
* RHEB (104469270): GTP-binding protein Rheb [K07208]
* DDIT4 (104457699): DNA damage-inducible transcript 4 protein [K08270]
* 104468989: protein Wnt-2 [K00182]
* 104464504: protein Wnt-3a [K00312]
* WNT1 (104464994): proto-oncogene Wnt-1 [K00312]
* 104466220: LOW QUALITY PROTEIN: protein Wnt-4-like [K00408]
* 104465994: LOW QUALITY PROTEIN: protein Wnt-5b-like [K00444]
* WNT5A (104466804): protein Wnt-5a [K00444]
* 104467410: protein Wnt-7b-like [K00572]
* WNT7A (104469576): protein Wnt-7a [K00572]
* WNT8B (104459487): protein Wnt-8b [K00714]
* WNT8A (104462875): protein Wnt-8a [K00714]
* WNT9A (104464590): protein Wnt-9a [K01064]
* WNT9B (104465409): protein Wnt-9b [K01064]
* 104470752: protein Wnt-10a-like [K01357]
* WNT11 (104460314): protein Wnt-11 [K01384]
* 104466382: protein Wnt-11b-like [K01384]
* FZD7 (104472139): frizzled-7 [K02432]
* 104466617: LOW QUALITY PROTEIN: frizzled-2-like [K02235]
* FZD3 (104469996): frizzled-3 [K02329]
* FZD4 (104466470): frizzled-4 [K02354]
* 104458133: LOW QUALITY PROTEIN: frizzled-5-like [K02375]
* FZD6 (104457895): frizzled-6 [K02376]
* 104459340: LOW QUALITY PROTEIN: frizzled-10-like [K02842]
* LRP6 (104464261): low-density lipoprotein receptor-related protein 6 [K03068]
* LRP5 (104470604): low-density lipoprotein receptor-related protein 5 [K03068]
* 104468665: LOW QUALITY PROTEIN: segment polarity protein dishevelled homolog DVL-3-like [K02353]
* DVL1 (104470142): segment polarity protein dishevelled homolog DVL-1 [K02353]
* GSK3B (104461645): glycogen synthase kinase-3 beta [K03083; EC 2.7.11.26]
* IKBKB (104458456): inhibitor of nuclear factor kappa-B kinase subunit beta [K07209; EC 2.7.11.10]
* INS (104472141): insulin [K04526]
* IGF1 (104463631): insulin-like growth factor I [K05459]
* INSR (104468784): LOW QUALITY PROTEIN: insulin receptor [K04527; EC 2.7.10.1]
* IGF1R (104461336): insulin-like growth factor 1 receptor [K05087; EC 2.7.10.1]
* GRB2 (104459760): growth factor receptor-bound protein 2 isoform X1 [K04364]
* 104461274: LOW QUALITY PROTEIN: son of sevenless homolog 2-like [K03099]
* 104467504: son of sevenless homolog 1 [K03099]
* 104459366: GTPase HRas-like [K02833]
* KRAS (104463508): GTPase KRas isoform X1 [K07827]
* NRAS (104462148): GTPase NRas [K07828]
* 104465903: serine/threonine-protein kinase B-raf-like [K04365; EC 2.7.11.1]
* 104459398: dual specificity mitogen-activated protein kinase kinase 1 [K04368; EC 2.7.12.2]
* 104468104: dual specificity mitogen-activated protein kinase kinase 2 [K04369; EC 2.7.12.2]
* MAPK1 (104459028): mitogen-activated protein kinase 1 [K04371; EC 2.7.11.24]
* 104458847: ribosomal protein S6 kinase alpha-6 isoform X1 [K04373; EC 2.7.11.1]
* 104462711: ribosomal protein S6 kinase alpha-2 [K04373; EC 2.7.11.1]
* RPS6KA3 (104467711): ribosomal protein S6 kinase alpha-3 [K04373; EC 2.7.11.1]
* RPS6KA1 (104468061): LOW QUALITY PROTEIN: ribosomal protein S6 kinase alpha-1 [K04373; EC 2.7.11.1]
* 104466655: LOW QUALITY PROTEIN: insulin receptor substrate 1-like [K16172]
* PIK3R1 (104459755): phosphatidylinositol 3-kinase regulatory subunit alpha isoform X1 [K02649]
* PIK3R3 (104462451): phosphatidylinositol 3-kinase regulatory subunit gamma [K02649]
* 104470133: phosphatidylinositol 3-kinase regulatory subunit beta-like [K02649]
* 104457866: phosphatidylinositol 4,5-bisphosphate 3-kinase catalytic subunit beta isoform [K00922; EC 2.7.1.153]
* PIK3CD (104463569): phosphatidylinositol 4,5-bisphosphate 3-kinase catalytic subunit delta isoform [K00922; EC 2.7.1.153]
* PIK3CA (104466463): LOW QUALITY PROTEIN: phosphatidylinositol 4,5-bisphosphate 3-kinase catalytic subunit alpha isoform [K00922; EC 2.7.1.153]
* PTEN (104463946): phosphatidylinositol 3,4,5-trisphosphate 3-phosphatase and dual-specificity protein phosphatase PTEN [K01110; EC 3.1.3.16, 3.1.3.48, 3.1.3.67]
* PDPK1 (104463698): 3-phosphoinositide-dependent protein kinase 1 [K06276; EC 2.7.11.1]
* AKT1 (104458661): RAC-alpha serine/threonine-protein kinase [K04456; EC 2.7.11.1]
* AKT3 (104465343): RAC-gamma serine/threonine-protein kinase [K04456; EC 2.7.11.1]
* 104470295: RAC-beta serine/threonine-protein kinase-like [K04456; EC 2.7.11.1]
* CHUK (104457773): inhibitor of nuclear factor kappa-B kinase subunit alpha [K04467; EC 2.7.11.10]
* MAPKAP1 (104465326): target of rapamycin complex 2 subunit MAPKAP1 [K20410]
* RICTOR (104462447): rapamycin-insensitive companion of mTOR [K08267]
* 104464641: proline-rich protein 5-like [K20411]
* PRR5 (104469856): proline-rich protein 5 isoform X1 [K20411]
* 104466149: rho-related GTP-binding protein RhoC-like [K04513]
* RHOA (104471356): transforming protein RhoA [K04513]
* 104463528: protein kinase C alpha type [K02677; EC 2.7.11.13]
* SGK1 (104468219): LOW QUALITY PROTEIN: serine/threonine-protein kinase Sgk1 [K13302; EC 2.7.11.1]
